UMP biosynthesis via de novo pathway in Chryseobacterium flavum

Class: Pyrimidine metabolism. Proteins placed by automatic annotation (unreviewed entries).

Sub-pathway: (S)-dihydroorotate from bicarbonate
Step 1 of 3: carbamoyl-phosphate synthase (glutamine-hydrolyzing) (EC 6.3.5.5); glutaminase (EC 3.5.1.2). Genes: carA (DRF59_01420, A0A3D9CUY9)
  hydrogencarbonate + L-glutamine + 2 ATP + H2O = carbamoyl phosphate + L-glutamate + 2 ADP + phosphate + 2 H(+) [RHEA:18633]
  L-glutamine + H2O = L-glutamate + NH4(+) [RHEA:15889]
Step 1 of 3: carbamoyl-phosphate synthase (glutamine-hydrolyzing) (EC 6.3.5.5); carbamoyl-phosphate synthase (ammonia) (EC 6.3.4.16). Genes: carB (DRF59_01410, A0A3D9CVA2)
  hydrogencarbonate + L-glutamine + 2 ATP + H2O = carbamoyl phosphate + L-glutamate + 2 ADP + phosphate + 2 H(+) [RHEA:18633]
  hydrogencarbonate + NH4(+) + 2 ATP = carbamoyl phosphate + 2 ADP + phosphate + 2 H(+) [RHEA:18029]
Step 2 of 3: aspartate carbamoyltransferase (EC 2.1.3.2). Genes: pyrB (DRF59_01425, A0A3D9CUU8)
  carbamoyl phosphate + L-aspartate = N-carbamoyl-L-aspartate + phosphate + H(+) [RHEA:20013]

Sub-pathway: orotate from (S)-dihydroorotate (quinone route)
Step 1 of 1: dihydroorotate dehydrogenase (quinone) (EC 1.3.5.2). Genes: pyrD (DRF59_03605, A0A3D9CTF8)
  (S)-dihydroorotate + a quinone = orotate + a quinol [RHEA:30187]

Sub-pathway: UMP from orotate
Step 1 of 2: orotate phosphoribosyltransferase (EC 2.4.2.10). Genes: pyrE (DRF59_07820, A0A3D9CP02)
  orotidine 5'-phosphate + diphosphate = orotate + 5-phospho-alpha-D-ribose 1-diphosphate [RHEA:10380]
